A KEGG organism pathway
Organism: Streptomyces olivoreticuli (Prokaryotes > Bacteria > Actinomycetota > Streptomyces)
Genes are placed on KEGG's reference pathway by orthology. The organism may not use every step.

[Genes]
  QZH56_27200: anthranilate synthase component I [K01657; EC 4.1.3.27]
  QZH56_26840: 3-deoxy-7-phosphoheptulonate synthase class II [K01626; EC 2.5.1.54]
  QZH56_26835: anthranilate synthase family protein [K13063; EC 2.6.1.86]
  QZH56_07335: response regulator [K07667]
  QZH56_14935: glutamate decarboxylase [K01580; EC 4.1.1.15]
  QZH56_34705: glutamate decarboxylase [K01580; EC 4.1.1.15]
  QZH56_26365: APC family permease [K20265]
  QZH56_27410: branched-chain amino acid ABC transporter substrate-binding protein [K01999]
  QZH56_27405: branched-chain amino acid ABC transporter permease [K01997]
  QZH56_27400: branched-chain amino acid ABC transporter permease [K01998]
  QZH56_27395: ABC transporter ATP-binding protein [K01995]
  QZH56_27390: ABC transporter ATP-binding protein [K01996]
  QZH56_04295: AMP-binding protein [K01897; EC 6.2.1.3]
  QZH56_05240: long-chain fatty acid--CoA ligase [K01897; EC 6.2.1.3]
  QZH56_07115: class I adenylate-forming enzyme family protein [K01897; EC 6.2.1.3]
  QZH56_19665: AMP-binding protein [K01897; EC 6.2.1.3]
  QZH56_24650: long-chain fatty acid--CoA ligase [K01897; EC 6.2.1.3]
  QZH56_26770: AMP-dependent synthetase/ligase [K01897; EC 6.2.1.3]
  QZH56_28785: AMP-binding protein [K01897; EC 6.2.1.3]
  QZH56_32210: acyl-CoA synthetase [K01897; EC 6.2.1.3]
  QZH56_15965: Crp/Fnr family transcriptional regulator [K10914]
  QZH56_31750: Crp/Fnr family transcriptional regulator [K10914]
  QZH56_22730: deaminase [K11752; EC 3.5.4.26, 1.1.1.193]
  QZH56_16555: DMT family transporter [K09936]
  QZH56_16560: DMT family transporter [K09936]
  QZH56_11165: ABC transporter substrate-binding protein [K15580]
  QZH56_11195: ABC transporter substrate-binding protein [K15580]
  QZH56_11160: ABC transporter permease [K15581]
  QZH56_11190: ABC transporter permease [K15581]
  QZH56_11155: ABC transporter permease [K15582]
  QZH56_11150: ABC transporter ATP-binding protein [K15583]
  QZH56_11180: ABC transporter ATP-binding protein [K15583]
  QZH56_11140: dipeptide ABC transporter ATP-binding protein [K10823]
  QZH56_11175: dipeptide ABC transporter ATP-binding protein [K10823]
  QZH56_03350: ABC transporter substrate-binding protein [K02035]
  QZH56_09070: ABC transporter substrate-binding protein [K02035]
  QZH56_10845: ABC transporter substrate-binding protein [K02035]
  QZH56_11120: ABC transporter substrate-binding protein [K02035]
  QZH56_15090: ABC transporter substrate-binding protein [K02035]
  QZH56_15145: ABC transporter substrate-binding protein [K02035]
  QZH56_28500: ABC transporter substrate-binding protein [K02035]
  QZH56_29045: ABC transporter substrate-binding protein [K02035]
  QZH56_29050: ABC transporter substrate-binding protein [K02035]
  QZH56_03345: ABC transporter permease [K02033]
  QZH56_09065: ABC transporter permease [K02033]
  QZH56_10835: ABC transporter permease [K02033]
  QZH56_11125: ABC transporter permease [K02033]
  QZH56_15140: ABC transporter permease [K02033]
  QZH56_28505: ABC transporter permease [K02033]
  QZH56_03340: ABC transporter permease [K02034]
  QZH56_09075: ABC transporter permease [K02034]
  QZH56_10840: ABC transporter permease [K02034]
  QZH56_11115: ABC transporter permease [K02034]
  QZH56_11185: ABC transporter permease [K02034]
  QZH56_15135: ABC transporter permease [K02034]
  QZH56_28495: ABC transporter permease [K02034]
  QZH56_03335: ABC transporter ATP-binding protein [K02031]
  QZH56_09060: ABC transporter ATP-binding protein [K02031]
  QZH56_10830: ABC transporter ATP-binding protein [K02031]
  QZH56_11130: ABC transporter ATP-binding protein [K02031]
  QZH56_28510: ABC transporter ATP-binding protein [K02031]
  QZH56_03330: ATP-binding cassette domain-containing protein [K02032]
  QZH56_09055: dipeptide ABC transporter ATP-binding protein [K02032]
  QZH56_11135: dipeptide ABC transporter ATP-binding protein [K02032]
  yidC (QZH56_17740): membrane protein insertase YidC [K03217]
  yidC (QZH56_23165): membrane protein insertase YidC [K03217]
  secE (QZH56_20065): preprotein translocase subunit SecE [K03073]
  secG (QZH56_27615): preprotein translocase subunit SecG [K03075]
  secY (QZH56_20240): preprotein translocase subunit SecY [K03076]
  yajC (QZH56_29925): preprotein translocase subunit YajC [K03210]
  secA (QZH56_22435): preprotein translocase subunit SecA [K03070; EC 7.4.2.8]
  ftsY (QZH56_08580): signal recognition particle-docking protein FtsY [K03110]
  ffh (QZH56_08550): signal recognition particle protein [K03106; EC 3.6.5.4]
  QZH56_02165: phospholipase C, phosphocholine-specific [K01114; EC 3.1.4.3]

Name of this pathway: Quorum sensing - Streptomyces olivoreticuli
KEGG pathway sov02024
Class: Cellular Processes > Cellular community - prokaryotes
